octaprenyl diphosphate biosynthesis

Organism: Chlamydomonas reinhardtii
Source: ChlamyCyc 9.0 (computationally predicted pathway/genome database)

Identifier: PWY-5783
Pathway class: Polyprenyl Biosynthesis
Linked pathways: (2E,6E)-farnesyl diphosphate -> trans, trans-farnesyl diphosphate biosynthesis
Evidence: computational

Summary:
Supporting evidence for this pathway in Chlamydomonas reinhardtii: This pathway is on the list of Accept-If-Predicted Pathways (AIPP) generated for the COMET project, which includes pathways that are present widely throughout the plant kingdom. The AIPP list contains pathways that are automatically accepted if they are predicted for any plant species database. However, AIPP pathways are not automatically imported into databases if they are not predicted by the Pathologic program.

Summary from MetaCyc:

In this pathway multiple units of isopentenyl diphosphate (IPP) undergo a series of polymerizations to form a polyisoprenoid chain.

The sequential addition of isoprenyl units to (2E,6E)-farnesyl diphosphate is performed by polyprenyl diphosphate synthase enzymes such as the Escherichia coli enzyme octaprenyl diphosphate synthase.

Additional isoprenoid units are added to a maximal length that is determined by the specific enzyme. Most organisms generate polyprenyl chains of predominantly one length. Once completed, the polyprenyl chain is incorporated into other molecules, such as quinones. The enzyme that attaches the polyprenyl chain to the quinone precursor molecule does not have a preference towards a particular length. Thus, the length of the polyprenyl chain in the mature quinone molecule is determined by the predominant polyprenyl diphosphate synthase enzyme of the organism.

In most organisms there is one type of a predominant quinone, with a specific polyprenyl chain length. However, most organisms also have minor amounts of quinones with a different polyprenyl chain length. Quinones containing chains of 8 prenyl units are found in all kingdoms of life. They are particularly common among the Archaea (in the form of menaquinone-8) and the Enterobacteriaceae. For a review detailing the distribution of polyprenyl chain length in different bacteria, see [PMID 7022156].

In Escherichia coli the initial addition of two isoprenyl units to form (2E,6E)-farnesyl diphosphate is catalyzed by geranyl diphosphate/farnesyl diphosphate synthase, encoded by EG10508. Additional isoprenoid units are added sequentially to a maximal length of 8 units by octaprenyl diphosphate synthase, encoded by EG10017.

Reaction steps:
1. (2E,6E)-farnesyl diphosphate + 5 isopentenyl diphosphate => all-trans-octaprenyl diphosphate + 5 diphosphate (EC 2.5.1.90; RXN-8992)
   enzyme: all-trans-octaprenyl-diphosphate synthase, encoded by Cre13.g565650; evidence: computational

Genes (1): Cre13.g565650
